# Adenine and Adenosine Salvage I (PW500224)

Organism: Parabacteroides sp. D13
Category: Metabolic
Propagated by homology from PW002069

## Compounds and other labels in the diagram
Adenine; Adenosine; Ammonium; Hydrogen Ion; Hypoxanthine; Inosine; Inosinic acid; orotate phosphoribosyltransferase; Phosphate; Phosphoribosyl pyrophosphate; Pyrophosphate; Ribose 1-phosphate; Water

## Description
The salvage of adenine begins with adenine being transporter into the cytosol through a adeP hydrogen symporter. Once in the cytosol adenine is degraded by reacting with a ribose-1-phosphate through an adenosine phosphorylase resulting in the release of a phosphate and adenosine. Adenosine is then deaminated by reacting with water, a hydrogen ion and an adenosine deaminase resulting in the release of an ammonium and a inosine . Inosine then reacts with a phosphate through a inosine phosphorylase resulting in the release of a ribose 1-phosphate and a hypoxanthine. Hypoxanthine reacts with a PRPP through a hypoxanthine phosphoribosyltransferase resulting in the release of a pyrophosphate and a IMP molecule.